Organism: Capillibacterium thermochitinicola. Proteins placed by automatic annotation (unreviewed entries).

Sub-pathway: dUMP from dCTP (dUTP route)
Step 2 of 2: dUTP diphosphatase (EC 3.6.1.23). Genes: dut (G5B42_08540, A0A8J6I2P6)
  dUTP + H2O = dUMP + diphosphate + H(+) [RHEA:10248]

Pathway: dUMP biosynthesis (pyrimidine metabolism) in Capillibacterium thermochitinicola.
